AGORA2 Cutibacterium acnes ERR2221379: Starch and sucrose metabolism
Organism: Cutibacterium acnes ERR2221379
14 reactions and 10 genes.

reaction | equation | compartment | EC | gene rule | PMID
BGLA: 1,4-beta-D-Glucan glucohydrolase | cellobiose + H2O → 2 D-glucose | cytosol | 3.2.1.21 | ERR2221379.contigs.RAST.CDS.2135 | -
MADGBG: beta-glucosidase (methyl-alpha-D-glucoside) | H2O + alpha-Methyl-D-glucoside ⇌ D-glucose + methanol | cytosol | 3.2.1.21 | ERR2221379.contigs.RAST.CDS.2135 | -
MBDGBG: beta-glucosidase | H2O + beta-Methylglucoside ⇌ D-glucose + methanol | cytosol | 3.2.1.21 | ERR2221379.contigs.RAST.CDS.2135 | -
MLTP4: Maltose phosphorylase | Maltose + phosphate ⇌ beta D-Glucose 1-phosphate + D-glucose | cytosol | 2.4.1.8 | ERR2221379.contigs.RAST.CDS.2017 and ERR2221379.contigs.RAST.CDS.2017 | -
TREGLUDR2: alpha,alpha-Trehalose:orthophosphate beta-D-glucosyltransferase | phosphate + Trehalose ⇌ beta D-Glucose 1-phosphate + D-glucose | cytosol | 2.4.1.64 | ERR2221379.contigs.RAST.CDS.2017 and ERR2221379.contigs.RAST.CDS.2017 | -
GLCP: glycogen phosphorylase | Glycogen + phosphate → D-Glucose 1-phosphate | cytosol | - | ERR2221379.contigs.RAST.CDS.1199 | -
TRE6PS: alpha,alpha-trehalose-phosphate synthase (UDP-forming) | D-Glucose 6-phosphate + UDPglucose → H+ + alpha,alpha-Trehalose 6-phosphate + UDP | cytosol | 2.4.1.15 | ERR2221379.contigs.RAST.CDS.2167 | -
TRE6PP: trehalose-phosphatase | H2O + alpha,alpha-Trehalose 6-phosphate → phosphate + Trehalose | cytosol | 3.1.3.12 | ERR2221379.contigs.RAST.CDS.2166 | -
MTI: maltose trehalose isomerase | Trehalose ⇌ Maltose | cytosol | 5.4.99.16 | ERR2221379.contigs.RAST.CDS.2011 | -
AMALT1: Amylomaltase (maltotriose) | Maltose + maltotriose → D-glucose + Maltotetraose | cytosol | 2.4.1.25 | ERR2221379.contigs.RAST.CDS.309 | -
AMALT2: Amylomaltase (maltotetraose) | Maltose + Maltotetraose → D-glucose + maltopentaose | cytosol | 2.4.1.25 | ERR2221379.contigs.RAST.CDS.309 | -
AMALT3: Amylomaltase (maltopentaose) | Maltose + maltopentaose → D-glucose + Maltohexaose | cytosol | 2.4.1.25 | ERR2221379.contigs.RAST.CDS.309 | -
AMALT4: Amylomaltase (maltohexaose) | Maltose + Maltohexaose → D-glucose + maltoheptaose | cytosol | 2.4.1.25 | ERR2221379.contigs.RAST.CDS.309 | -
MALT: Alpha-Glucosidase | H2O + Maltose → 2 D-glucose | cytosol | 3.2.1.20 | ERR2221379.contigs.RAST.CDS.531 or ERR2221379.contigs.RAST.CDS.1093 or ERR2221379.contigs.RAST.CDS.532 | -

Genes: ERR2221379.contigs.RAST.CDS.309, ERR2221379.contigs.RAST.CDS.2135, ERR2221379.contigs.RAST.CDS.1199, ERR2221379.contigs.RAST.CDS.531, ERR2221379.contigs.RAST.CDS.1093, ERR2221379.contigs.RAST.CDS.532, ERR2221379.contigs.RAST.CDS.2017, ERR2221379.contigs.RAST.CDS.2011, ERR2221379.contigs.RAST.CDS.2166, ERR2221379.contigs.RAST.CDS.2167